Peptidoglycan biosynthesis in Rhodopirellula baltica SH 1

Class: Cell wall biogenesis. Proteins placed by automatic annotation (unreviewed entries).

Other members. Genes: RB1398 (Q7UXD7)
